GDP-alpha-D-mannose biosynthesis in Varanus komodoensis

Class: Nucleotide-sugar biosynthesis. Proteins placed by automatic annotation (unreviewed entries).

Sub-pathway: alpha-D-mannose 1-phosphate from D-fructose 6-phosphate
Step 1 of 2: mannose-6-phosphate isomerase (EC 5.3.1.8). Genes: MPI (A0A8D2KST3)
  D-mannose 6-phosphate = D-fructose 6-phosphate [RHEA:12356]
Step 2 of 2: phosphomannomutase (EC 5.4.2.8). Genes: PMM2 (A0A8D2LPE4), ENSVKKG00000016896.1 (A0A8D2LPY0)
  alpha-D-mannose 1-phosphate = D-mannose 6-phosphate [RHEA:11140]

Not placed at a step:
Other members. Genes: GMPPB (A0A8D2LKA8)
